Ligand: IL31
Organism: Macaca mulatta

Receptors in cell-cell communication lists:
1. IL31RA: listed by ConnectomeDB2025; inferred from the human pair; PMID 15184896
2. OSMR: listed by ConnectomeDB2025; inferred from the human pair; PMID 15184896